EMBL GEMs Methylobacillus rhizosphaerae Ca 68: Phosphate and sulfur
Organism: Methylobacillus rhizosphaerae Ca 68
8 reactions and 3 genes.
The model file names no subsystems; reactions are grouped by the subsystem or pathway that their identifiers have in BiGG, VMH, KEGG or MetaCyc, so a group may be only a fragment of its pathway.

1. FMN dependent monooxygenase  ethanesulfonate (FDMO1)
   O2 + Ethanesulfonate + Flavin mononucleotide reduced -> Acetaldehyde + FMN + H+ + H2O + Sulfite  (cytosol)
   Genes: WP_089375433.1

2. Sulfite reductase  NADPH2 (SULR_1), EC 1.8.1.2
   4 H+ + 3 Nicotinamide adenine dinucleotide phosphate - reduced + Sulfite -> 3 H2O + Hydrogen sulfide + 3 Nicotinamide adenine dinucleotide phosphate  (cytosol)
   Genes: WP_089375275.1 or WP_089375582.1

3. FmnRD dependent monooxygenase  methanesulfonate (FDMO_1)
   Methanesulfonate + O2 + Flavin mononucleotide reduced -> Formaldehyde + FMN + H+ + H2O + Sulfite  (cytosol)
   Genes: WP_089375433.1

4. FMN dependent monooxygenase  butanesulfonate (FDMO2_1)
   O2 + Butanesulfonate + Flavin mononucleotide reduced -> Butanal + FMN + H+ + H2O + Sulfite  (cytosol)
   Genes: WP_089375433.1

5. FMN dependent monooxygenase  hexanesulfonate (FDMO3_1)
   O2 + Flavin mononucleotide reduced + Hexanesulfonate -> FMN + H+ + H2O + Sulfite + Hexanal  (cytosol)
   Genes: WP_089375433.1

6. FMN dependent monooxygenase  taurine (FDMO4_1)
   O2 + Taurine + Flavin mononucleotide reduced -> FMN + H+ + H2O + Sulfite + Aminoacetaldehyde  (cytosol)
   Genes: WP_089375433.1

7. FMN dependent monooxygenase  sulfoacetate (FDMO5_1)
   O2 + Flavin mononucleotide reduced + Sulfoacetate -> FMN + Glyoxylate + H+ + H2O + Sulfite  (cytosol)
   Genes: WP_089375433.1

8. FMN dependent monooxygenase  isethionate (FDMO6_1)
   O2 + Flavin mononucleotide reduced + Isethionate -> FMN + Glycolaldehyde + H+ + H2O + Sulfite  (cytosol)
   Genes: WP_089375433.1